Exchange and demand reactions in Desulfovibrio putealis DSM 16056
Subsystem of EMBL GEMs Desulfovibrio putealis DSM 16056, a genome-scale metabolic model of Desulfovibrio putealis DSM 16056. It holds 126 reactions.

Boundary reactions, extracellular space, both ways: D-Glucose; H2O; H+; 2-Phosphoglycolate; L-Leucine; 3'-AMP; 3'-cmp; 3'-GMP; 3 Hydroxyphenylacetic acid; 3-Methylbutanoic acid; L-alanine-D-glutamate-meso-2,6-diaminoheptanedioate; 3'-UMP; L-Alanine; Chloride; L-alanine-D-glutamate-meso-2,6-diaminoheptanedioate-D-alanine; Acetaldehyde; Acetate; Phosphate; Adenosine; Ammonium; L-Malate; D-Alanine; L-Glutamine; L-Threonine; Maltose; N-Acetyl-D-glucosamine(anhydrous)N-Acetylmuramic acid; Fe3+; L-Lysine; Ornithine; L-Aspartate; Arsenite; Arsenate; Potassium; L-Proline; Beta-Alanine; Methanol; R R 2 3 Butanediol; Butanol; Butyrate (n-C4:0); Benzoate; Calcium; Citrate; Magnesium; Mn2+; Co2+; Zinc; Succinate; Formate; CO2; Coenzyme A; Cu2+; Cu+; O2; L-Glutamate; Cytidine; Deoxyadenosine; Deoxycytidine; D-Lactate; Deoxyuridine; D-Galacturonate; Ethanol; H2; Fe2+; Enterochelin; Fe-enterobactin; D-Fructose; Fumarate; Sn-Glycero-3-phosphoethanolamine; Glycerophosphoglycerol; D-Galactose; D-Gluconate; D-Glucuronate; Glycolate; Glycerol; Guanine; Hydrogen sulfide; 4-Hydroxyphenylacetate; Hypoxanthine; Indole 3 acetaldehyde; L-Isoleucine; L-Lactate; D-Malate; Maltoheptaose; Two linked disacharide pentapeptide murein units (uncrosslinked, middle of chain); Two disacharide linked murein units, pentapeptide crosslinked tetrapeptide (A2pm->D-ala) (middle of chain); Three disacharide linked murein units (pentapeptide crosslinked tetrapeptide (A2pm->D-ala) tetrapeptide corsslinked tetrapeptide (A2pm->D-ala)) (middle of chain); Two disacharide linked murein units, tetrapeptide corsslinked tetrapeptide (A2pm->D-ala) (middle of chain); Three disacharide linked murein units (tetrapeptide crosslinked tetrapeptide (A2pm->D-ala) & tetrapeptide corsslinked tetrapeptide (A2pm->D-ala)) (middle of chain); Two linked disacharide pentapeptide and tetrapeptide murein units (uncrosslinked, middle of chain); Two linked disacharide tetrapeptide murein units (uncrosslinked, middle of chain); Two linked disacharide tetrapeptide and tripeptide murein units (uncrosslinked, middle of chain); Two linked disacharide pentapeptide and tripeptide murein units (uncrosslinked, middle of chain); Molybdate; Methanesulfonate; Nitrite; Nitrate; Nitric oxide; Uridine; Oxaloacetate; Undecaprenyl diphosphate galactose-rhamnose-mannose-abequose-acetyl; Orotate; Phenylacetic acid; Propionate (n-C3:0); Pyridoxine; Pyruvate; Sulfate; Urate; L-Valine; Spermidine; D-Ribose; D-Sorbitol; Sulfite; Sulfur; L-tartrate; Thymidine; Toluene; Trehalose; Thiosulfate; Uracil.
Boundary reactions, cytosol, leaves the system: P-Cresol; 4-Hydroxy-benzyl alcohol; 5'-deoxyribose; Bis-molybdopterin guanine dinucleotide; Heme O; Lipoate (protein bound); Siroheme.